Alternate Carbon Metabolism in Amycolatopsis sacchari DSM 44468
Subsystem of EMBL GEMs Amycolatopsis sacchari DSM 44468, a genome-scale metabolic model of Amycolatopsis sacchari DSM 44468. It holds 116 reactions and 133 genes.
The model file names no subsystems; reactions are grouped by the subsystem or pathway that their identifiers have in BiGG, VMH, KEGG or MetaCyc, so a group may be only a fragment of its pathway.

- (S)-Propane-1,2-diol [extracellular space] <-> (S)-Propane-1,2-diol [cytosol]. S-Propane-1,2-diol facilitated transport, encoded by WP_091503809.1.
- H+ + L-Lactaldehyde + Nicotinamide adenine dinucleotide - reduced <-> (S)-Propane-1,2-diol + Nicotinamide adenine dinucleotide in the cytosol. Lacaldehyde reductase (S-propane-1,2-diol forming) (EC 1.1.1.77), encoded by WP_091508534.1 or WP_091509519.1.
- H2O + 2-Hydroxyhepta-2-4-dienedioate -> 2,4-Dihydroxyhept-2-enedioate in the cytosol. 2hh24dd hydratase, encoded by WP_091503789.1 or WP_091504562.1.
- 2,4-Dihydroxyhept-2-enedioate -> Pyruvate + Succinic semialdehyde in the cytosol. 2,4-dihydroxyhept-2-ene-1,7-dioic acid aldolase (EC 4.1.2.52), encoded by WP_091509528.1.
- 2-Dehydro-3-deoxy-D-galactonate 6-phosphate <-> Glyceraldehyde 3-phosphate + Pyruvate in the cytosol. 2-dehydro-3-deoxy-6-phosphogalactonate aldolase (EC 4.1.2.55), no gene assigned.
- 3-hydroxycinnamic acid + H+ + Nicotinamide adenine dinucleotide - reduced + O2 -> 2,3-dihydroxicinnamic acid + H2O + Nicotinamide adenine dinucleotide in the cytosol. 3-hydroxycinnamate hydroxylase (EC 1.14.13.127), encoded by WP_091515803.1.
- 2,3-dihydroxicinnamic acid + O2 -> H+ + 2-hydroxy-6-ketononatrienedioate in the cytosol. 2,3-dihydroxycinnamate 1,2-dioxygenase (EC 1.13.11.16), no gene assigned.
- H2O + 2-hydroxy-6-ketononatrienedioate -> Fumarate + H+ + 2-Oxopent-4-enoate in the cytosol. 2-hydroxy-6-ketononotrienedioate hydrolase (EC 3.7.1.14), encoded by WP_091510350.1.
- H2O + 2-Oxopent-4-enoate -> 4-Hydroxy-2-oxopentanoate in the cytosol. 2-oxopent-4-enoate hydratase (EC 4.2.1.80), encoded by WP_091504562.1.
- 4-Hydroxy-2-oxopentanoate -> Acetaldehyde + Pyruvate in the cytosol. 4-hydroxy-2-oxopentanoate aldolase (EC 4.1.3.39), encoded by WP_091503358.1.
- Acetaldehyde + H2O + Nicotinamide adenine dinucleotide -> Acetate + 2 H+ + Nicotinamide adenine dinucleotide - reduced in the cytosol. Aldehyde dehydrogenase (acetaldehyde, NAD) (EC 1.2.1.5), encoded by WP_091510394.1 or WP_091510566.1 or WP_091510640.1 or WP_091512469.1 or WP_091512915.1.
- Acetaldehyde + H2O + Nicotinamide adenine dinucleotide phosphate -> Acetate + 2 H+ + Nicotinamide adenine dinucleotide phosphate - reduced in the cytosol. Aldehyde dehydrogenase (acetaldehyde, NADP) (EC 1.2.1.5), encoded by WP_091510394.1 or WP_091514936.1.
- 3-(3-hydroxy-phenyl)propionate + H+ + Nicotinamide adenine dinucleotide - reduced + O2 -> 3-(2,3-Dihydroxyphenyl)propanoate + H2O + Nicotinamide adenine dinucleotide in the cytosol. 3-(3-hydroxy-phenyl)propionate hydroxylase (EC 1.14.13.127), encoded by WP_091515803.1.
- 3-(2,3-Dihydroxyphenyl)propanoate + O2 -> H+ + 2-Hydroxy-6-oxonona-2,4-diene-1,9-dioate in the cytosol. 2,3-dihydroxypheylpropionate 1,2-dioxygenase (EC 1.13.11.16), no gene assigned.
- H2O + 2-Hydroxy-6-oxonona-2,4-diene-1,9-dioate -> H+ + 2-Oxopent-4-enoate + Succinate in the cytosol. 2-hydroxy-6-ketonona-2,4-dienedioic acid hydrolase (EC 3.7.1.14), encoded by WP_091510350.1.
- 5-Dehydro-D-gluconate + H+ + Nicotinamide adenine dinucleotide phosphate - reduced <-> D-Gluconate + Nicotinamide adenine dinucleotide phosphate in the cytosol. 5-dehydro-D-gluconate reductase (EC 1.1.1.69), encoded by WP_091505102.1 or WP_091510493.1.
- ATP + D-Gluconate -> 6-Phospho-D-gluconate + ADP + H+ in the cytosol. Gluconokinase (EC 2.7.1.12), encoded by WP_091511941.1.
- Arbutin 6-phosphate + H2O -> D-Glucose 6-phosphate + Hydroquinone in the cytosol. Arbutin 6-phosphate glucohydrolase (EC 3.2.1.86), encoded by WP_091509125.1 or WP_091512488.1.
- D-Glucose 1-phosphate <-> D-Glucose 6-phosphate in the cytosol. Phosphoglucomutase (EC 5.4.2.5), encoded by WP_091506511.1.
- D-Glucose 6-phosphate + UDPglucose -> H+ + Alpha,alpha'-Trehalose 6-phosphate + UDP in the cytosol. Alpha,alpha-trehalose-phosphate synthase (UDP-forming) (EC 2.4.1.15), encoded by WP_091514441.1.
- H2O + Alpha,alpha'-Trehalose 6-phosphate -> D-Glucose 6-phosphate + D-Glucose in the cytosol. Trehalose-6-phosphate hydrolase (EC 3.2.1.93), encoded by WP_091508503.1.
- D-Glucose <-> D-Fructose in the cytosol. Xylose isomerase (EC 5.3.1.5), encoded by WP_091512237.1.
- ATP + D-Fructose -> ADP + D-Fructose 6-phosphate + H+ in the cytosol. Hexokinase (D-fructose:ATP) (EC 2.7.1.4), encoded by WP_091517219.1.
- D-Mannose 6-phosphate <-> D-Fructose 6-phosphate in the cytosol. Mannose-6-phosphate isomerase (EC 5.3.1.8), encoded by WP_091504653.1 or WP_091505614.1 or WP_091509049.1 or WP_091513742.1.
- Nicotinamide adenine dinucleotide + D-Sorbitol 6-phosphate <-> D-Fructose 6-phosphate + H+ + Nicotinamide adenine dinucleotide - reduced in the cytosol. Sorbitol-6-phosphate dehydrogenase (EC 1.1.1.140), encoded by WP_091507995.1.
- H2O + Alpha,alpha'-Trehalose 6-phosphate -> Phosphate + Trehalose in the cytosol. Trehalose-phosphatase (EC 3.1.3.12), encoded by WP_091514547.1.
- Trehalose <-> Maltose in the cytosol. Maltose trehalose isomerase (EC 5.4.99.16), encoded by WP_091508506.1 or WP_091508507.1.
- Maltose + Maltotriose -> D-Glucose + Maltotetraose in the cytosol. Amylomaltase (maltotriose) (EC 2.4.1.25), encoded by WP_091508475.1.
- Maltose + Maltotetraose -> D-Glucose + Maltopentaose in the cytosol. Amylomaltase (maltotetraose) (EC 2.4.1.25), encoded by WP_091508475.1.
- Maltose + Maltopentaose -> D-Glucose + Maltohexaose in the cytosol. Amylomaltase (maltopentaose) (EC 2.4.1.25), encoded by WP_091508475.1.
- Maltose + Maltohexaose -> D-Glucose + Maltoheptaose in the cytosol. Amylomaltase (maltohexaose) (EC 2.4.1.25), encoded by WP_091508475.1.
- H2O + Maltoheptaose -> D-Glucose + Maltohexaose in the cytosol. Maltodextrin glucosidase (maltoheptaose) (EC 3.2.1.20), encoded by WP_091509515.1.
- H2O + Maltohexaose -> D-Glucose + Maltopentaose in the cytosol. Maltodextrin glucosidase (maltohexaose) (EC 3.2.1.20), encoded by WP_091509515.1.
- H2O + Maltopentaose -> D-Glucose + Maltotetraose in the cytosol. Maltodextrin glucosidase (maltopentaose) (EC 3.2.1.74), encoded by WP_091509515.1.
- H2O + Maltotetraose -> D-Glucose + Maltotriose in the cytosol. Maltodextrin glucosidase (maltotetraose), encoded by WP_091508472.1 or WP_091509515.1.
- H2O + Maltotriose -> D-Glucose + Maltose in the cytosol. Maltodextrin glucosidase (maltotriose) (EC 3.2.1.20), encoded by WP_091508472.1 or WP_091509515.1.
- N-acetylmuramate 6-phosphate + H2O -> N-Acetyl-D-glucosamine 6-phosphate + D-Lactate in the cytosol. N-acetylmuramate 6-phosphate hydrolase (EC 4.2.1.126), encoded by WP_091515899.1.
- N-Acetyl-D-glucosamine 6-phosphate + H2O -> Acetate + D-Glucosamine 6-phosphate in the cytosol. N-acetylglucosamine-6-phosphate deacetylase (EC 3.5.1.25), encoded by WP_091508393.1 or WP_091517273.1.
- D-Glucosamine 6-phosphate + H2O -> D-Fructose 6-phosphate + Ammonium in the cytosol. Glucosamine-6-phosphate deaminase (EC 3.5.99.6), encoded by WP_091507194.1.
- N-Acetyl-D-mannosamine 6-phosphate <-> N-Acetyl-D-glucosamine 6-phosphate in the cytosol. N-acetylmannosamine 6-phosphate epimerase (EC 5.1.3.9), no gene assigned.
- N-Acetylneuraminate -> N-Acetyl-D-mannosamine + Pyruvate in the cytosol. N-Acetylneuraminate lyase (EC 4.1.3.3), no gene assigned.
- N-Acetyl-D-mannosamine + ATP -> N-Acetyl-D-mannosamine 6-phosphate + ADP + H+ in the cytosol. N-acetyl-D-mannosamine kinase (EC 2.7.1.60), no gene assigned.
- Adenosine + H2O -> Adenine + D-Ribose in the cytosol. Adenosine hydrolase (EC 3.2.2.8), encoded by WP_091515380.1.
- ATP + D-Ribose -> ADP + H+ + Alpha-D-Ribose 5-phosphate in the cytosol. Ribokinase (EC 2.7.1.15), encoded by WP_091503793.1 or WP_091504708.1 or WP_091506579.1.
- Methanol + Nicotinamide adenine dinucleotide <-> Formaldehyde + H+ + Nicotinamide adenine dinucleotide - reduced in the cytosol. Alcohol dehydrogenase (methanol) (EC 1.1.1.244), encoded by WP_091510413.1.
- D-Glyceraldehyde + H+ + Nicotinamide adenine dinucleotide - reduced <-> Glycerol + Nicotinamide adenine dinucleotide in the cytosol. Alcohol dehydrogenase (glycerol) (EC 1.1.1.72), encoded by WP_091509717.1 or WP_091510399.1 or WP_091510639.1 or WP_091517034.1.
- ATP + Glycerol -> ADP + Glycerol 3-phosphate + H+ in the cytosol. Glycerol kinase (EC 2.7.1.30), encoded by WP_091503806.1 or WP_091503811.1.
- Nicotinamide adenine dinucleotide + Butanol <-> Butanal + H+ + Nicotinamide adenine dinucleotide - reduced in the cytosol. Alcohol dehydrogenase (butanol) (EC 1.1.1, 1.1.1.-), encoded by WP_091510399.1 or WP_091510413.1.
- Butanal + H2O + Nicotinamide adenine dinucleotide -> Butyrate (n-C4:0) + 2 H+ + Nicotinamide adenine dinucleotide - reduced in the cytosol. Aldehyde dehydrogenase (butanal, NAD), encoded by WP_091510640.1.
- Acetyl-CoA + Butyrate (n-C4:0) -> Acetate + Butanoyl-CoA in the cytosol. Acetyl-CoA:butyrate-CoA transferase (EC 2.8.3.8), encoded by (WP_091507246.1 and WP_091507752.1) or (WP_091507246.1 and WP_091510119.1).
- H2O + Nicotinamide adenine dinucleotide + Phenylacetaldehyde <-> 2 H+ + Nicotinamide adenine dinucleotide - reduced + Phenylacetic acid in the cytosol. Aldehyde dehydrogenase (phenylacetaldehyde, NAD) (EC 1.2.1.5), encoded by WP_091504830.1.
- ATP + Coenzyme A + Phenylacetic acid -> AMP + Phenylacetyl-CoA + Diphosphate in the cytosol. Phenylacetate-CoA ligase (EC 6.2.1.30), encoded by WP_091505793.1 or WP_091509646.1.
- H+ + Nicotinamide adenine dinucleotide phosphate - reduced + O2 + Phenylacetyl-CoA -> H2O + Nicotinamide adenine dinucleotide phosphate + Ring 1,2-epoxyphenylacetyl-CoA in the cytosol. Ring 1,2-phenylacetyl-CoA epoxidase (NADPH), no gene assigned.
- Ring 1,2-epoxyphenylacetyl-CoA <-> 2-oxepin-2(3H)-ylideneacetyl-CoA in the cytosol. Ring 1,2-epoxyphenylacetyl-CoA isomerase (oxepin-CoA forming), encoded by WP_091511756.1.
- 2-oxepin-2(3H)-ylideneacetyl-CoA + 2 H2O + Nicotinamide adenine dinucleotide phosphate -> 3-oxo-5,6-dehydrosuberyl-CoA + 2 H+ + Nicotinamide adenine dinucleotide phosphate - reduced in the cytosol. Oxepin-CoA hydrolase/ 3-oxo-5,6-dehydrosuberyl-CoA semialdehyde dehydrogenase (NADP+), encoded by WP_091505794.1.
- 3-oxo-5,6-dehydrosuberyl-CoA + Coenzyme A -> 2,3-dehydroadipyl-CoA + Acetyl-CoA in the cytosol. 3-oxo-5,6-dehydrosuberyl-CoA thiolase (EC 2.3.1.223), encoded by WP_091504545.1 and WP_091511756.1.
- 2,3-dehydroadipyl-CoA + H2O <-> (3S)-3-Hydroxyadipyl-CoA in the cytosol. 2,3-dehydroadipyl-CoA hydratase (EC 4.2.1.17), encoded by WP_091510148.1 or WP_091510285.1.
- (3S)-3-Hydroxyadipyl-CoA + Nicotinamide adenine dinucleotide <-> H+ + Nicotinamide adenine dinucleotide - reduced + 3-Oxoadipyl-CoA in the cytosol. 3-hydroxyadipyl-CoA dehydrogenase (NAD+) (EC 1.1.1.35), encoded by WP_091504131.1.
- Acetoacetate + Acetyl-CoA -> Acetoacetyl-CoA + Acetate in the cytosol. Acetyl-CoA:acetoacetyl-CoA transferase (EC 2.8.3.8), encoded by WP_091507246.1 and WP_091510119.1.
- Acetyl-CoA + Hexanoate (n-C6:0) -> Acetate + Hexanoyl-CoA (n-C6:0CoA) in the cytosol. Acetyl-CoA:hexanoate-CoA transferase (EC 2.8.3.8), encoded by (WP_091507246.1 and WP_091507752.1) or (WP_091507246.1 and WP_091510119.1).
- H2O + Nicotinamide adenine dinucleotide phosphate + Propanal -> 2 H+ + Nicotinamide adenine dinucleotide phosphate - reduced + Propionate (n-C3:0) in the cytosol. Aldehyde dehydrogenase (propanal, NADP), encoded by WP_091510394.1.
- ATP + Coenzyme A + Propionate (n-C3:0) -> ADP + Phosphate + Propanoyl-CoA in the cytosol. Acetate-CoA ligase (ADP-forming) (EC 6.2.1.13), encoded by WP_091509173.1.
- Allantoate + 2 H+ + 2 H2O -> CO2 + 2 Ammonium + (-)-Ureidoglycolate in the cytosol. Allantoate amidohydrolase (EC 3.5.3.9), encoded by WP_091508807.1.
- D Arabinose <-> D-Ribulose in the cytosol. L-fucose isomerase (EC 5.3.1.3), no gene assigned.
- L-Arabinose <-> L-Ribulose in the cytosol. L-arabinose isomerase (EC 5.3.1.4), no gene assigned.
- ATP + L-Ribulose -> ADP + H+ + L-Ribulose 5-phosphate in the cytosol. L-ribulokinase (L-ribulose) (EC 2.7.1.16), encoded by WP_091513171.1.
- L-Ribulose 5-phosphate <-> D-Xylulose 5-phosphate in the cytosol. L-ribulose-phosphate 4-epimerase (EC 5.1.3.4), encoded by WP_091512356.1 or WP_091515715.1.
- L-Arginine + H2O -> L-Citrulline + Ammonium in the cytosol. Arginine deiminase (EC 3.5.3.6), encoded by WP_091505222.1 or WP_091506940.1.
- H2O + 6pgg c -> D-Glucose 6-phosphate + D-Glucose in the cytosol. 6-phospho-beta-glucosidase, encoded by WP_091509125.1.
- H2O + Cyclic diguanosine monophosphate -> H+ + 5-Phosphoguanylyl(3->5)guanosine in the cytosol. 3,5-cyclic-nucleotide phosphodiesterase, encoded by WP_091503574.1 or WP_091504278.1 or WP_091504340.1 or WP_091505073.1 or WP_091507747.1 or WP_091508244.1 or WP_091510821.1.
- Cytidine + H2O -> Cytosine + D-Ribose in the cytosol. Cytidine hydrolase (EC 3.2.2.8), encoded by WP_091503906.1 or WP_091515380.1.
- 2-Dehydro-3-deoxy-D-gluconate + ATP -> 2-Dehydro-3-deoxy-D-gluconate 6-phosphate + ADP + H+ in the cytosol. 2-dehydro-3-deoxygluconokinase (EC 2.7.1.45), encoded by WP_091505336.1 or WP_091507839.1.
- ATP + Deoxyribose -> 2-Deoxy-D-ribose 5-phosphate + ADP + H+ in the cytosol. Deoxyribokinase (EC 2.7.1.15), encoded by WP_091504708.1.
- 2-Deoxy-D-ribose 5-phosphate -> Acetaldehyde + Glyceraldehyde 3-phosphate in the cytosol. Deoxyribose-phosphate aldolase (EC 4.1.2.4), encoded by WP_091504879.1.
- D-tartrate -> H2O + Oxaloacetate in the cytosol. D(-)-tartrate dehydratase (EC 4.2.1.81), encoded by WP_091510167.1.
- L-Fucose <-> L-fuculose in the cytosol. L-fucose isomerase (EC 5.3.1.3), encoded by WP_091513169.1.
- ATP + L-fuculose -> ADP + L-Fuculose 1-phosphate + H+ in the cytosol. L-fuculokinase (EC 2.7.1.51), no gene assigned.
- L-Fuculose 1-phosphate <-> Dihydroxyacetone phosphate + L-Lactaldehyde in the cytosol. L-fuculose 1-phosphate aldolase (EC 4.1.2.17), encoded by WP_091512356.1 or WP_091514967.1.
- L-Rhamnulose 1-phosphate <-> Dihydroxyacetone phosphate + L-Lactaldehyde in the cytosol. Rhamnulose-1-phosphate aldolase (EC 4.1.2.19), no gene assigned.
- H2O + L-Lactaldehyde + Nicotinamide adenine dinucleotide -> 2 H+ + L-Lactate + Nicotinamide adenine dinucleotide - reduced in the cytosol. Lactaldehyde dehydrogenase (EC 1.2.1.22), encoded by WP_091509717.1 or WP_091510394.1 or WP_091510640.1 or WP_091512469.1 or WP_091512915.1 or WP_091517103.1.
- Formyl-CoA + Oxalate <-> Formate + Oxalyl-CoA in the cytosol. Formyl-CoA Transferase (EC 2.8.3.16), encoded by WP_091504244.1.
- D-Galactonate -> 2-Dehydro-3-deoxy-D-galactonate + H2O in the cytosol. Galactonate dehydratase (EC 4.2.1.6), encoded by WP_091505338.1.
- 2-Dehydro-3-deoxy-D-galactonate + ATP -> 2-Dehydro-3-deoxy-D-galactonate 6-phosphate + ADP + H+ in the cytosol. 2-dehydro-3-deoxygalactonokinase (EC 2.7.1.58), no gene assigned.
- H2O + Melibiose -> D-Galactose + D-Glucose in the cytosol. A-galactosidase (melibiose) (EC 3.2.1.22), encoded by WP_091509515.1.
- ATP + D-Galactose <-> ADP + Alpha-D-Galactose 1-phosphate + H+ in the cytosol. Galactokinase (EC 2.7.1.6), encoded by WP_091512998.1.
- Alpha-D-Galactose 1-phosphate + UDPglucose <-> D-Glucose 1-phosphate + UDPgalactose in the cytosol. UDPglucose--hexose-1-phosphate uridylyltransferase (EC 2.7.7.12), encoded by WP_091504220.1.
- UDPglucose <-> UDPgalactose in the cytosol. UDPglucose 4-epimerase (EC 5.1.3.2), encoded by WP_091505119.1 or WP_091509032.1 or WP_091509045.1 or WP_091510954.1 or WP_091512892.1 or WP_091514226.1 or WP_091516252.1.
- D-Glucarate -> 5-Dehydro-4-deoxy-D-glucarate + H2O in the cytosol. Glucarate dehydratase (EC 4.2.1.40), encoded by WP_091509137.1.
- 5-Dehydro-4-deoxy-D-glucarate -> 2-Hydroxy-3-oxopropanoate + Pyruvate in the cytosol. 5-dehydro-4-deoxyglucarate aldolase (EC 4.1.2.20), encoded by WP_091507139.1 or WP_091507248.1.
- Hydroxypyruvate <-> 2-Hydroxy-3-oxopropanoate in the cytosol. Hydroxypyruvate isomerase (EC 5.3.1.22), encoded by WP_091513528.1.
- 2-Hydroxy-3-oxopropanoate + H+ + Nicotinamide adenine dinucleotide - reduced <-> (R)-Glycerate + Nicotinamide adenine dinucleotide in the cytosol. Tartronate semialdehyde reductase (EC 1.1.1.60), encoded by WP_091513525.1.
- H+ + Hydroxypyruvate + Nicotinamide adenine dinucleotide - reduced -> (R)-Glycerate + Nicotinamide adenine dinucleotide in the cytosol. Hydroxypyruvate reductase (NADH) (EC 1.1.1.81), encoded by WP_091504547.1 or WP_091507631.1 or WP_091509487.1.
- Myo-Inositol + Nicotinamide adenine dinucleotide phosphate <-> H+ + Nicotinamide adenine dinucleotide phosphate - reduced + 2-Inosose in the cytosol. Ketoinositol reductase, encoded by WP_091505937.1.
- H2O + Lactose -> D-Galactose + D-Glucose in the cytosol. B-galactosidase (EC 3.2.1.23), encoded by WP_091513573.1 or WP_091515223.1.
- H2O + Lactose -> D-Galactose + D-Glucose in the periplasm. B-galactosidase (EC 3.2.1.23), encoded by WP_091504315.1.
- D-Malate + Nicotinamide adenine dinucleotide -> CO2 + Nicotinamide adenine dinucleotide - reduced + Pyruvate in the cytosol. Malate decarboxylating oxidoreductase (decarboxylating) (EC 1.1.1.83), encoded by WP_091504775.1 or WP_091509852.1.
- Succinyl-CoA -> (S)-Methylmalonyl-CoA in the cytosol. Methylmalonyl-CoA mutase, encoded by WP_091510028.1.
- H+ + (S)-Methylmalonyl-CoA -> CO2 + Propanoyl-CoA in the cytosol. Methylmalonyl-CoA decarboxylase (EC 4.1.1.9), no gene assigned.
- (R)-Methylmalonyl-CoA <-> (S)-Methylmalonyl-CoA in the cytosol. Methylmalonyl-CoA epimerase (EC 5.1.99.1), encoded by WP_091504665.1 or WP_091512161.1.
- Succinyl-CoA -> (R)-Methylmalonyl-CoA in the cytosol. Methylmalonyl-CoA mutase (EC 5.4.99.2), encoded by WP_091505241.1 or WP_091510028.1 or (WP_091515138.1 and WP_091515141.1).
- 2-Phosphoglycolate + H2O -> Glycolate + Phosphate in the cytosol. Phosphoglycolate phosphatase (EC 3.1.3.18), encoded by WP_091513771.1 or WP_091514549.1 or WP_091514667.1 or WP_091515557.1.
- Glycolate + Ubiquinone-8 -> Glyoxylate + Ubiquinol-8 in the cytosol. Glycolate oxidase, encoded by WP_091504314.1.
- Glycolate + Menaquinone 8 -> Glyoxylate + Menaquinol 8 in the cytosol. Glycolate oxidase, encoded by WP_091504314.1.
- 2-Demethylmenaquinone 8 + Glycolate -> 2-Demethylmenaquinol 8 + Glyoxylate in the cytosol. Glycolate oxidase, encoded by WP_091504314.1.
- D-Mannose 1-phosphate <-> D-Mannose 6-phosphate in the cytosol. Phosphomannomutase (EC 5.4.2.8), encoded by WP_091504991.1 or WP_091509049.1 or WP_091513738.1 or WP_091515165.1.
- H2O + D-Mannose 6-phosphate -> D-Mannose + Phosphate in the cytosol. Mannose 6-phosphate phosphatase, encoded by WP_091512061.1.
- L-Rhamnose <-> L-Rhamnulose in the cytosol. L-rhamnose isomerase (EC 5.3.1.14), encoded by WP_091507992.1.
- ATP + L-Rhamnulose -> ADP + H+ + L-Rhamnulose 1-phosphate in the cytosol. Rhamnulokinase (EC 2.7.1.5), encoded by WP_091504026.1 or WP_091507997.1.
- 2-Oxoglutarate + O2 + Taurine -> Aminoacetaldehyde + CO2 + H+ + Sulfite + Succinate in the cytosol. Taurine dioxygenase (EC 1.14.11.17), encoded by WP_091503665.1.
- H2O + Uridine -> D-Ribose + Uracil in the cytosol. Uridine hydrolase (EC 3.2.2.3), encoded by WP_091503906.1 or WP_091515380.1.
- D-Xylose <-> D-Xylulose in the cytosol. Xylose isomerase (EC 5.3.1.5), encoded by WP_091512237.1.
- ATP + D-Xylulose -> ADP + H+ + D-Xylulose 5-phosphate in the cytosol. Xylulokinase (EC 2.7.1.17), encoded by WP_091504977.1 or WP_091505403.1.
- Gamma-glutamyl-gamma-butyraldehyde + H2O + Nicotinamide adenine dinucleotide phosphate <-> Gamma-glutamyl-gamma aminobutyric acid + 2 H+ + Nicotinamide adenine dinucleotide phosphate - reduced in the cytosol. Gamma-glutamyl-gamma aminobutyric acid dehydrogenase (EC 1.2.1.-), encoded by WP_091510566.1 or WP_091512915.1.
- Gamma-glutamyl-gamma aminobutyric acid + H2O -> 4-Aminobutanoate + L-Glutamate in the cytosol. Gamma-glutamyl-gamma-aminobutyric acid hydrolase (EC 3.5.1.94), encoded by WP_091511279.1.
- ATP + L-Glutamate + Putrescine -> ADP + Gamma-glutamyl-putrescine + H+ + Phosphate in the cytosol. Gamma glutamyl putrescine synthase (EC 6.3.1.11), no gene assigned.
- Gamma-glutamyl-putrescine + H2O + O2 -> Gamma-glutamyl-gamma-butyraldehyde + Hydrogen peroxide + Ammonium in the cytosol. Gamma glutamyl putrescine oxidase, encoded by WP_091509915.1.

Genes: WP_091503809.1, WP_091503789.1, WP_091504562.1, WP_091515803.1, WP_091505102.1, WP_091510493.1, WP_091509125.1, WP_091512488.1, WP_091507246.1, WP_091510119.1, WP_091509173.1, WP_091515899.1, WP_091515380.1, WP_091508393.1, WP_091517273.1, WP_091510413.1, WP_091509717.1, WP_091510399.1, WP_091510639.1, WP_091517034.1, WP_091504830.1, WP_091510394.1, WP_091510566.1, WP_091510640.1, WP_091512469.1, WP_091512915.1, WP_091514936.1, WP_091508807.1, WP_091508475.1, WP_091505222.1, WP_091506940.1, WP_091507752.1, WP_091503574.1, WP_091504278.1, WP_091504340.1, WP_091505073.1, WP_091507747.1, WP_091508244.1, WP_091510821.1, WP_091503906.1, WP_091505336.1, WP_091507839.1, WP_091510148.1, WP_091510285.1, WP_091509528.1, WP_091504708.1, WP_091504879.1, WP_091510167.1, WP_091513169.1, WP_091512356.1, WP_091514967.1, WP_091504244.1, WP_091507194.1, WP_091505338.1, WP_091512998.1, WP_091509515.1, WP_091511279.1, WP_091509915.1, WP_091507139.1, WP_091507248.1, WP_091509137.1, WP_091504314.1, WP_091503806.1, WP_091503811.1, WP_091511941.1, WP_091504131.1, WP_091517219.1, WP_091510350.1, WP_091503358.1, WP_091513528.1, WP_091504547.1, WP_091507631.1, WP_091509487.1, WP_091505937.1, WP_091513573.1, WP_091515223.1, WP_091504315.1, WP_091517103.1, WP_091508534.1, WP_091509519.1, WP_091504775.1, WP_091509852.1, WP_091504653.1, WP_091505614.1, WP_091509049.1, WP_091513742.1, WP_091508472.1, WP_091504665.1, WP_091512161.1, WP_091510028.1, WP_091505241.1, WP_091515138.1, WP_091515141.1, WP_091512061.1, WP_091508506.1, WP_091508507.1, WP_091505794.1, WP_091504545.1, WP_091511756.1, WP_091505793.1, WP_091509646.1, WP_091513771.1, WP_091514549.1, WP_091514667.1, WP_091515557.1, WP_091506511.1, WP_091504991.1, WP_091513738.1, WP_091515165.1, WP_091503793.1, WP_091506579.1, WP_091513171.1, WP_091515715.1, WP_091507992.1, WP_091504026.1, WP_091507997.1, WP_091507995.1, WP_091503665.1, WP_091508503.1, WP_091514547.1, WP_091514441.1, WP_091513525.1, WP_091505119.1, WP_091509032.1, WP_091509045.1, WP_091510954.1, WP_091512892.1, WP_091514226.1, WP_091516252.1, WP_091504220.1, WP_091512237.1, WP_091504977.1, WP_091505403.1